Cytoskeleton > microfilament network > actin organisation
Chondrus crispus, MapMan bin assignment (Mercator4 X4, Ensembl Plants 39)

Identifier: 20.2.3
Parent bin: Cytoskeleton > microfilament network
Child terms with annotated genes: Cytoskeleton > microfilament network > actin organisation > CAP1 regulator protein (2)

Cytoskeleton > microfilament network > actin organisation > CAP1 regulator protein (2):
CHC_T00000163001, CHC_T00007460001
